A KEGG organism pathway
Organism: Amphiprion ocellaris (clown anemonefish) (Eukaryotes > Animals > Fishes > other Teleostei)
The steps and any description are KEGG's general ones. This genome's genes are matched to them by orthology.

## Reactions
- Phenylpyruvate <=> L-Phenylalanine. L-Phenylalanine + 2-Oxoglutarate <=> Phenylpyruvate + L-Glutamate (R00694, EC 2.6.1.1, 2.6.1.5). Catalysed by tyrosine aminotransferase: tat (111563116); aspartate aminotransferase, cytoplasmic: got1 (111578275), got1l1 (111579819), 111580410; aspartate aminotransferase, mitochondrial: got2b (111587673).
- 3-(4-Hydroxyphenyl)pyruvate <=> L-Tyrosine. L-Tyrosine + 2-Oxoglutarate <=> 3-(4-Hydroxyphenyl)pyruvate + L-Glutamate (R00734, EC 2.6.1.1, 2.6.1.5). Catalysed by tyrosine aminotransferase: tat; aspartate aminotransferase, cytoplasmic: got1, got1l1, 111580410; aspartate aminotransferase, mitochondrial: got2b.
- L-Phenylalanine => Phenylpyruvate. L-Phenylalanine + H2O + Oxygen <=> Phenylpyruvate + Ammonia + Hydrogen peroxide (R00689, EC 1.4.3.2). Catalysed by L-amino-acid oxidase: 111571215, il4i1 (111571474), 111585375, 111585379.
- L-Phenylalanine => L-Tyrosine. Tetrahydrobiopterin + L-Phenylalanine + Oxygen <=> Dihydrobiopterin + L-Tyrosine + H2O (R01795, EC 1.14.16.1). Catalysed by phenylalanine-4-hydroxylase: pah (111586654).
- L-Tyrosine => 3-(4-Hydroxyphenyl)pyruvate. L-Tyrosine + H2O + Oxygen <=> 3-(4-Hydroxyphenyl)pyruvate + Ammonia + Hydrogen peroxide (R00729, EC 1.4.3.2). Catalysed by L-amino-acid oxidase: 111571215, il4i1, 111585375, 111585379.

Name of this pathway: Phenylalanine, tyrosine and tryptophan biosynthesis - Amphiprion ocellaris (clown anemonefish)
KEGG pathway aoce00400
Class: Metabolism > Amino acid metabolism
